Organism: Oryza officinalis

Inferred computationally, by protein orthology, from the curated rice pathway; names of forms and residue numbers follow that pathway's proteins.

Steps (the source gives no order; links and order are inferred where one step's product is used by another):

(1) Localization of SNB
Inputs: Homologues of SNB [cytosol]
Outputs: Homologues of SNB [nucleoplasm]
Where:
  Homologues of SNB = any of OfLcomp5561_c0_seq10, OfLcomp5561_c0_seq4, OfLcomp5561_c0_seq6, OfLcomp5561_c0_seq3, OfLcomp5561_c0_seq7, OfLcomp5561_c0_seq11, OfLcomp5561_c0_seq9, OfLcomp5561_c0_seq8, OfLcomp5561_c0_seq12
Followed by: step 2

(2) SNB:ASP1 complex formation
Inputs: Homologues of TPL/TPR2 + Homologues of SNB
Outputs: SNB:ASP1 complex
Takes place in: nucleoplasm
Where:
  Homologues of TPL/TPR2 = any of OfLcomp2478_c0_seq2, OfLcomp2478_c0_seq1, OfLcomp2478_c0_seq4, OfLcomp2478_c0_seq3
  SNB:ASP1 complex = complex of Homologues of SNB, Homologues of TPL/TPR2

(3) Localization of GAMYB
Inputs: OfLcomp17790_c0_seq1 [cytosol]
Outputs: OfLcomp17790_c0_seq1 [nucleoplasm]

(4) Localization of GRF10
Inputs: Homologues of GRF10 [cytosol]
Outputs: Homologues of GRF10 [nucleoplasm]
Where:
  Homologues of GRF10 = any of OfLcomp40263_c0_seq2, OfLcomp194332_c0_seq2, OfLcomp80224_c0_seq1, OfLcomp54876_c0_seq2, OfLcomp194332_c0_seq1

(5) Localization of GRF6
Inputs: OfLcomp40263_c0_seq1 [cytosol]
Outputs: OfLcomp40263_c0_seq1 [nucleoplasm]

(6) Conversion of inactive cytokinin to active cytokinin
Inputs: H2O + 9-ribosyl-trans-zeatin 5'-phosphate [cytosol]
Outputs: trans-zeatin [cytosol] + D-ribose 5-phosphate [cytosol]
Enzyme or catalyst: Homologues of LOG [cytosol], hydrolase activity, hydrolyzing N-glycosyl compounds (EC 3.2.2)
Where:
  D-ribose 5-phosphate = D-ribofuranose 5-phosphate(2-)
  Homologues of LOG = any of OfLcomp1827_c0_seq4, OfLcomp15077_c0_seq3, OfLcomp6660_c0_seq2, OfLcomp1827_c0_seq3, OfLcomp347953_c0_seq1, OfLcomp1827_c0_seq1

(7) Localization of AFB2
Inputs: Homologues of AFB2 [cytosol]
Outputs: Homologues of TIR1 [nucleoplasm]
Where:
  Homologues of AFB2 = any of OfLcomp9706_c0_seq5, OfLcomp25409_c0_seq1, OfLcomp5820_c0_seq2, OfLcomp9706_c0_seq6, OfLcomp9706_c0_seq2, OfLcomp5820_c0_seq1, OfLcomp21518_c0_seq1, OfLcomp9706_c0_seq1
  Homologues of TIR1 = any of OfLcomp9706_c0_seq5, OfLcomp25409_c0_seq1, OfLcomp5820_c0_seq2, OfLcomp9706_c0_seq6, OfLcomp9706_c0_seq2, OfLcomp5820_c0_seq1, OfLcomp21518_c0_seq1, OfLcomp9706_c0_seq1

(8) Localization of TIR1
Inputs: Homologues of AFB2 [cytosol]
Outputs: Homologues of TIR1 [nucleoplasm]

Genes (34): OfLcomp15077_c0_seq3, OfLcomp17790_c0_seq1, OfLcomp1827_c0_seq1, OfLcomp1827_c0_seq3, OfLcomp1827_c0_seq4, OfLcomp194332_c0_seq1, OfLcomp194332_c0_seq2, OfLcomp21518_c0_seq1, OfLcomp2478_c0_seq1, OfLcomp2478_c0_seq2, OfLcomp2478_c0_seq3, OfLcomp2478_c0_seq4, OfLcomp25409_c0_seq1, OfLcomp347953_c0_seq1, OfLcomp40263_c0_seq1, OfLcomp40263_c0_seq2, OfLcomp54876_c0_seq2, OfLcomp5561_c0_seq10, OfLcomp5561_c0_seq11, OfLcomp5561_c0_seq12, OfLcomp5561_c0_seq3, OfLcomp5561_c0_seq4, OfLcomp5561_c0_seq6, OfLcomp5561_c0_seq7, OfLcomp5561_c0_seq8, OfLcomp5561_c0_seq9, OfLcomp5820_c0_seq1, OfLcomp5820_c0_seq2, OfLcomp6660_c0_seq2, OfLcomp80224_c0_seq1, OfLcomp9706_c0_seq1, OfLcomp9706_c0_seq2, OfLcomp9706_c0_seq5, OfLcomp9706_c0_seq6

Name of the pathway: Reproductive meristem phase change
Plant Reactome R-OOF-9608575; GO: vegetative to reproductive phase transition of meristem (GO:0010228)

Part of: Reproductive structure development